Organism: Thauera aromatica K172. Proteins placed by automatic annotation (unreviewed entries).

Member: aconitate hydratase (EC 4.2.1.3); 2-methylisocitrate dehydratase (EC 4.2.1.99). Genes: Tharo_1472 (A0A2R4BM40)
  citrate = D-threo-isocitrate [RHEA:10336]
  (2S,3R)-3-hydroxybutane-1,2,3-tricarboxylate = 2-methyl-cis-aconitate + H2O [RHEA:17941]

Pathway: propanoate degradation (organic acid metabolism) in Thauera aromatica K172.
